Nicotinate and nicotinamide metabolism - Cellulomonas flavigena
KEGG pathway cfl00760
Organism: Cellulomonas flavigena (Prokaryotes > Bacteria > Actinomycetota > Cellulomonas)
The steps and any description are KEGG's general ones. This genome's genes are matched to them by orthology.
Class: Metabolism > Metabolism of cofactors and vitamins

NAD biosynthesis, aspartate => quinolinate => NAD (module M00115, complete in this genome)
1) L-Aspartate => Iminoaspartate. L-Aspartate + Oxygen <=> Iminoaspartate + Hydrogen peroxide (R00481, EC 1.4.3.16). Catalysed by L-aspartate oxidase: Cfla_0637.
2) Iminoaspartate => Quinolinate. Quinolinate + 2 H2O + Orthophosphate <=> Iminoaspartate + Glycerone phosphate (R04292, EC 2.5.1.72). Catalysed by quinolinate synthase: Cfla_2086.
3) Quinolinate => Nicotinate D-ribonucleotide. Nicotinate D-ribonucleotide + Diphosphate + CO2 <=> Quinolinate + 5-Phospho-alpha-D-ribose 1-diphosphate (R03348, EC 2.4.2.19). Catalysed by nicotinate-nucleotide pyrophosphorylase (carboxylating): Cfla_0640.
4) Nicotinate D-ribonucleotide <=> Deamino-NAD+. ATP + Nicotinate D-ribonucleotide <=> Diphosphate + Deamino-NAD+ (R03005, EC 2.7.7.1, 2.7.7.18). Catalysed by nicotinate-nucleotide adenylyltransferase: Cfla_2277; HTH-type transcriptional regulator, transcriptional repressor of NAD biosynthesis genes: Cfla_1443.
5) Deamino-NAD+ => NAD+. ATP + Deamino-NAD+ + L-Glutamine + H2O <=> AMP + Diphosphate + NAD+ + L-Glutamate (R00257, EC 6.3.5.1). Catalysed by NAD+ synthase (glutamine-hydrolysing): Cfla_1782, Cfla_2861.

Further reactions
  Succinate semialdehyde => Succinate. Succinate semialdehyde + NAD+ + H2O <=> Succinate + NADH + H+ (R00713, EC 1.2.1.16). Catalysed by succinate-semialdehyde dehydrogenase / glutarate-semialdehyde dehydrogenase: Cfla_1526, Cfla_2579.
  Succinate semialdehyde => Succinate. Succinate semialdehyde + NADP+ + H2O <=> Succinate + NADPH + H+ (R00714, EC 1.2.1.16, 1.2.1.79). Catalysed by succinate-semialdehyde dehydrogenase / glutarate-semialdehyde dehydrogenase: Cfla_1526, Cfla_2579.
  Nicotinate D-ribonucleotide <=> Nicotinate. Nicotinate D-ribonucleotide + Diphosphate + ADP + Orthophosphate <=> Nicotinate + 5-Phospho-alpha-D-ribose 1-diphosphate + ATP + H2O + H+ (R01724, EC 6.3.4.21). Catalysed by nicotinate phosphoribosyltransferase: Cfla_1320, Cfla_2863.
  Nicotinate D-ribonucleotide => Nicotinate D-ribonucleoside. Nicotinate D-ribonucleotide + H2O <=> Nicotinate D-ribonucleoside + Orthophosphate (R03346, EC 3.1.3.5). Catalysed by 5'-nucleotidase: Cfla_1631; 5'-nucleotidase: Cfla_2972.
  Nicotinate D-ribonucleoside <=> Nicotinate. Nicotinate D-ribonucleoside + Orthophosphate <=> Nicotinate + alpha-D-Ribose 1-phosphate + H+ (R02295, EC 2.4.2.1). Catalysed by purine-nucleoside phosphorylase: Cfla_1031.
  Deamino-NAD+ => Nicotinate D-ribonucleotide. Deamino-NAD+ + H2O <=> AMP + Nicotinate D-ribonucleotide (R03004, EC 3.6.1.22). Catalysed by NAD+ diphosphatase: Cfla_2471.
  Nicotinamide => Nicotinate. Nicotinamide + H2O <=> Nicotinate + Ammonia (R01268, EC 3.5.1.19). Catalysed by nicotinamidase/pyrazinamidase: Cfla_1348.
  NAD+ => Nicotinamide D-ribonucleotide. NAD+ + H2O <=> AMP + Nicotinamide D-ribonucleotide (R00103, EC 3.6.1.22). Catalysed by NAD+ diphosphatase: Cfla_2471.
  Nicotinamide D-ribonucleotide <=> NAD+. ATP + Nicotinamide D-ribonucleotide <=> Diphosphate + NAD+ (R00137, EC 2.7.7.1, 2.7.7.18). Catalysed by nicotinate-nucleotide adenylyltransferase: Cfla_2277; HTH-type transcriptional regulator, transcriptional repressor of NAD biosynthesis genes: Cfla_1443.
  NAD+ => NADP+. ATP + NAD+ <=> ADP + NADP+ (R00104, EC 2.7.1.23). Catalysed by NAD+ kinase: Cfla_1658.
  NAD+ => Nicotinamide. NAD+ + Histone N6-acetyl-L-lysine + H2O <=> Nicotinamide + Histone-L-lysine + O-Acetyl-ADP-ribose + H+ (R10633, EC 2.3.1.286). Catalysed by NAD-dependent protein deacetylase/lipoamidase: Cfla_3073.
  NAD+ => Nicotinamide. NAD+ + Protein N6-acetyl-L-lysine + H2O <=> Nicotinamide + Protein lysine + O-Acetyl-ADP-ribose + H+ (R10634, EC 2.3.1.286). Catalysed by NAD-dependent protein deacetylase/lipoamidase: Cfla_3073.
  NAD+ <=> NADP+. NADPH + NAD+ + H+ <=> NADP+ + NADH + H+ (R13176, EC 7.1.1.1). Catalysed by proton-translocating NAD(P)+ transhydrogenase subunit alpha: Cfla_0903; proton-translocating NAD(P)+ transhydrogenase subunit beta: Cfla_0904.
  Nicotinamide D-ribonucleotide => Nicotinate D-ribonucleotide. Nicotinamide D-ribonucleotide + H2O <=> Nicotinate D-ribonucleotide + Ammonia (R02322, EC 3.5.1.42). Catalysed by nicotinamide-nucleotide amidase: Cfla_1538.
  Nicotinamide D-ribonucleotide => Nicotinamide-beta-riboside. Nicotinamide D-ribonucleotide + H2O <=> Nicotinamide-beta-riboside + Orthophosphate (R02323, EC 3.1.3.5). Catalysed by 5'-nucleotidase: Cfla_1631; 5'-nucleotidase: Cfla_2972.
  Nicotinamide-beta-riboside <=> Nicotinamide. Nicotinamide-beta-riboside + Orthophosphate <=> Nicotinamide + alpha-D-Ribose 1-phosphate (R02294, EC 2.4.2.1). Catalysed by purine-nucleoside phosphorylase: Cfla_1031.
  Nicotinamide-beta-riboside => Nicotinamide D-ribonucleotide. ATP + Nicotinamide-beta-riboside <=> ADP + Nicotinamide D-ribonucleotide (R02324, EC 2.7.1.22). Catalysed by HTH-type transcriptional regulator, transcriptional repressor of NAD biosynthesis genes: Cfla_1443.

Modules complete in this genome
  NAD biosynthesis, aspartate => quinolinate => NAD (M00115)
